One subsystem of EMBL GEMs Streptococcus ictaluri 707 05, a genome-scale metabolic model of Streptococcus ictaluri 707 05: 4 reactions and 4 genes.
The model file names no subsystems; reactions are grouped by the subsystem or pathway that their identifiers have in BiGG, VMH, KEGG or MetaCyc, so a group may be only a fragment of its pathway.

1. Adenylate kinase (Inorganic triphosphate), EC 2.7.4.3
   AMP + Inorganic triphosphate <-> ADP + Diphosphate  (cytosol)
   Genes: WP_008087750.1

2. CMP deaminase, EC 3.5.4.12
   CMP + H+ + H2O -> Ammonium + UMP  (cytosol)
   Genes: WP_008087036.1

3. CTP synthase  NH3, EC 6.3.4.2
   ATP + Ammonium + UTP -> ADP + CTP + 2 H+ + Phosphate  (cytosol)
   Genes: WP_008089680.1

4. 5-Methylcytosine aminohydrolase, EC 3.5.4.1
   H+ + H2O + 5-Methylcytosine <-> Ammonium + Thymine  (cytosol)
   Genes: WP_008086913.1

Genes: WP_008087750.1, WP_008087036.1, WP_008089680.1, WP_008086913.1

Subsystem: Nucleotide Metabolism